Organism: Fragaria vesca
Source: MapMan bin assignment (PLAZA 5.0)

N-acetylglucosamine transferase complex (8):
FvH4_3g45430, FvH4_7g08700, FvH4_1g10271, FvH4_1g22930, FvH4_6g24900, FvH4_5g29260, FvH4_2g14913, FvH4_6g19460

N-acetylglucosaminyl-phosphatidylinositol de-N-acetylase (3):
FvH4_5g18940, FvH4_5g18980, FvH4_7g18930

Mannosyltransferase-I complex (2):
FvH4_2g15820, FvH4_5g22760

Mannosyltransferase-II (1):
FvH4_3g44841

Mannosyltransferase-III (1):
FvH4_4g09660

Phosphoethanolamine transferase-I (1):
FvH4_6g50180

Phosphoethanolamine transferase-II (1):
FvH4_6g28300

Phosphodiesterase (1):
FvH4_4g21830

MapMan bin: Protein modification > lipidation > glycophosphatidylinositol (GPI) anchor addition > GPI pre-assembly
Identifier: 18.3.4.1
Parent bin: Protein modification > lipidation > glycophosphatidylinositol (GPI) anchor addition
Child terms with annotated genes: Protein modification > lipidation > glycophosphatidylinositol (GPI) anchor addition > GPI pre-assembly > GPI N-acetylglucosamine transferase complex (8); Protein modification > lipidation > glycophosphatidylinositol (GPI) anchor addition > GPI pre-assembly > N-acetylglucosaminyl-phosphatidylinositol de-N-acetylase (PIG-L) (3); Protein modification > lipidation > glycophosphatidylinositol (GPI) anchor addition > GPI pre-assembly > mannosyltransferase-I complex (2); Protein modification > lipidation > glycophosphatidylinositol (GPI) anchor addition > GPI pre-assembly > mannosyltransferase-II (PIG-V) (1); Protein modification > lipidation > glycophosphatidylinositol (GPI) anchor addition > GPI pre-assembly > mannosyltransferase-III (PIG-B) (1); Protein modification > lipidation > glycophosphatidylinositol (GPI) anchor addition > GPI pre-assembly > phosphoethanolamine transferase-I (PIG-N) (1); Protein modification > lipidation > glycophosphatidylinositol (GPI) anchor addition > GPI pre-assembly > phosphoethanolamine transferase-II (PIG-F) (1); Protein modification > lipidation > glycophosphatidylinositol (GPI) anchor addition > GPI pre-assembly > phosphodiesterase (PIG-O) (1)
